Propanoyl-CoA degradation in Phainopepla nitens

Class: Metabolic intermediate metabolism. Proteins placed by automatic annotation (unreviewed entries).

Sub-pathway: succinyl-CoA from propanoyl-CoA
Step 1 of 3: propionyl-CoA carboxylase (EC 6.4.1.3). Genes: Pcca (PHANIT_R01084, A0A7L1TRI9)
  propanoyl-CoA + hydrogencarbonate + ATP = (S)-methylmalonyl-CoA + ADP + phosphate + H(+) [RHEA:23720]
  butanoyl-CoA + hydrogencarbonate + ATP = (2S)-ethylmalonyl-CoA + ADP + phosphate + H(+) [RHEA:59520]
